Gut microbiome atlas model msp_0413: Glycerophospholipid metabolism
Organism: unclassified Phascolarctobacterium (metagenomic species pangenome msp_0413)
10 reactions.
The model file names no subsystems; reactions are grouped by the subsystem or pathway that their identifiers have in BiGG, VMH, KEGG or MetaCyc, so a group may be only a fragment of its pathway.

reaction | equation | compartment | EC | gene rule | PMID
sn-Glycero-3-phosphocholine glycerophosphohydrolase | H2O + Glycerophosphocholine => Glycerol-3-phosphate + Choline | cytosol | 3.1.4.2, 3.1.4.46 | - | -
sn-Glycerol-3-phosphate:(acceptor) 2-oxidoreductase | FAD + Glycerol-3-phosphate <=> Glycerone-phosphate + FADH2 | cytosol | 1.1.99.5 | - | -
sn-Glycerol-3-phosphate:NAD+ 2-oxidoreductase | NADH + H+ + Glycerone-phosphate => NAD + Glycerol-3-phosphate | cytosol | 1.1.1.8, 1.1.1.94, 1.1.1.261 | - | -
sn-Glycerol-3-phosphate:NADP+ 2-oxidoreductase | NADPH + H+ + Glycerone-phosphate => NADP + Glycerol-3-phosphate | cytosol | 1.1.1.261, 1.1.1.94 | - | -
sn-Glycero-3-phosphoethanolamine glycerophosphohydrolase | H2O + Glycerophosphoethanolamine => Glycerol-3-phosphate + Aminoethanol | cytosol | 3.1.4.2, 3.1.4.46 | - | -
Phosphatidylcholine phosphatidohydrolase | H2O + Lecithin => Choline + 1,2-diacyl-sn-glycerol 3-phosphate | cytosol | 3.1.4.4 | - | -
CTP:phosphatidate cytidyltransferase | CTP + 1,2-diacyl-sn-glycerol 3-phosphate <=> PPi + CDP-diacylglycerol | cytosol | 2.7.7.41 | - | -
Phsophatidyl-L-serine carboxy-lyase | H+ + ps_BS => CO2 + Phosphatidylethanolamine | cytosol | 4.1.1.65 | - | -
Phosphatidylethanolamine phosphatidohydrolase | H2O + H+ + Phosphatidylethanolamine => Aminoethanol + 1,2-diacyl-sn-glycerol 3-phosphate | cytosol | 3.1.4.4 | - | -
Phosphatidylethanolamine 1-acylhydrolase | H2O + Phosphatidylethanolamine => Carboxylic acid + H+ + L-1-Lysophosphatidylethanolamine | cytosol | 3.1.1.32 | - | -